Organism: Oryza alta
Source: MapMan bin assignment (PLAZA 5.0)

Assembly platform component TRA1 (2):
GWHGAZTO045335, GWHGAZTO092828

Component ADA1 (10):
GWHGAZTO015606, GWHGAZTO016405, GWHGAZTO026828, GWHGAZTO028728, GWHGAZTO031895, GWHGAZTO045876, GWHGAZTO067463, GWHGAZTO068249, GWHGAZTO076711, GWHGAZTO078350

Component SPT20/ADA5 (4):
GWHGAZTO008310, GWHGAZTO041508, GWHGAZTO053025, GWHGAZTO060675

Component HAF/TAF1 (2):
GWHGAZTO088581, GWHGAZTO039819

Component SPT3/TAF13 (2):
GWHGAZTO002458, GWHGAZTO054874

MapMan bin: RNA biosynthesis > RNA polymerase II-dependent transcription > transcription co-activation > SAGA complex > SPT recruitment module
Identifier: 15.3.4.3.3
Parent bin: RNA biosynthesis > RNA polymerase II-dependent transcription > transcription co-activation > SAGA complex
Child terms with annotated genes: RNA biosynthesis > RNA polymerase II-dependent transcription > transcription co-activation > SAGA complex > SPT recruitment module > assembly platform component TRA1 (2); RNA biosynthesis > RNA polymerase II-dependent transcription > transcription co-activation > SAGA complex > SPT recruitment module > component ADA1 (10); RNA biosynthesis > RNA polymerase II-dependent transcription > transcription co-activation > SAGA complex > SPT recruitment module > component SPT20/ADA5 (4); RNA biosynthesis > RNA polymerase II-dependent transcription > transcription co-activation > SAGA complex > SPT recruitment module > component HAF/TAF1 (2); RNA biosynthesis > RNA polymerase II-dependent transcription > transcription co-activation > SAGA complex > SPT recruitment module > component SPT3/TAF13 (2)
